# Vsnl1
Organism: Mus musculus (translated from human by orthology)
Evidence: text mining, prediction, high-throughput screens or automatic expansion of pathway diagrams; not curated as such by hand
Identifier: P62761
Protein name: Visinin-like protein 1

Text-mined or predicted regulation:
1. Transcription factors without a cited paper, each regulates transcription of Vsnl1: Arid2, Cbx2, Etv4, Mybl2, Nanog, Pcgf2, Prox1, Tgif2 [ReMap, DoRothEA confidence D]; Cebpa, Ctcf, E2f1, E2f4, Fos, Foxa1, Hnf4a, Stat1 [PAZAR, DoRothEA confidence D]; Max [ENCODE-proximal]; Sox2 [JASPAR, PAZAR, DoRothEA confidence C]